Organism: Ursus maritimus. Proteins placed by automatic annotation (unreviewed entries).

Member: heparosan-N-sulfate-glucuronate 5-epimerase (EC 5.1.3.17). Genes: GLCE (A0A384DIY7)
  [heparosan-N-sulfate](n) = [heparan-N-sulfate](n) [RHEA:20197]
Member: [heparan sulfate]-glucosamine N-sulfotransferase (EC 2.8.2.8). Genes: NDST1 (A0A8M1FV29)
  alpha-D-glucosaminyl-[heparan sulfate](n) + 3'-phosphoadenylyl sulfate = N-sulfo-alpha-D-glucosaminyl-[heparan sulfate](n) + adenosine 3',5'-bisphosphate + 2 H(+) [RHEA:21980]
Other members. Genes: NDST3 (A0A384BYL3), LOC103661767 (A0A384BZU4), NDST2 (A0A384CHE7)

Pathway: heparin biosynthesis (glycan metabolism) in Ursus maritimus.
